EMBL GEMs Corynebacterium simulans PES1: Redox Metabolism
Organism: Corynebacterium simulans PES1
7 reactions and 4 genes.
The model file names no subsystems; reactions are grouped by the subsystem or pathway that their identifiers have in BiGG, VMH, KEGG or MetaCyc, so a group may be only a fragment of its pathway.

reaction | equation | compartment | EC | gene rule | PMID
ALDD1: Aldehyde dehydrogenase  formaldehyde  NAD | Formaldehyde + H2O + NAD+ -> Formate + 2 H+ + NADH | cytosol | 1.2.1.46 | AWU68_RS05965 | -
FORMCOAL | ATP + CoA + Formate -> AMP + Formyl-CoA + Diphosphate | cytosol | - | - | -
FCOAH2: Formyl coa hydrolase | Formyl-CoA + H2O -> CoA + Formate + H+ | cytosol | 3.1.2.10 | WP_062038797.1 | -
BMNMSHS | Mycothiol (reduced) + Bimane -> 2 H+ + Bimane conjugated mycothiol (mtb) | cytosol | - | - | -
CIGAMS: Cys-1D-myo-inositol 2-deoxy-D-glucopyranoside synthase | ATP + L-Cysteine + 1D-myo-inositol 2-deoxy-D-glucopyranoside -> AMP + 2 H+ + Diphosphate + Cys-1D-myo-inositol 2-deoxy-D-glucopyranoside | cytosol | - | WP_062035042.1 | -
MYCTR | NADP+ + 2 Mycothiol (reduced) <-> H+ + NADPH + Mycothiol (oxidized - dimer) | cytosol | - | WP_062038507.1 | -
MYCTR2 | Oxidized glutathione + 2 Mycothiol (reduced) <-> 2 Reduced glutathione + Mycothiol (oxidized - dimer) | cytosol | - | WP_062038507.1 | -

Genes: AWU68_RS05965, WP_062035042.1, WP_062038797.1, WP_062038507.1